Pathway: Cornified envelope formation - Stanieria sp. NIES-3757
KEGG pathway stan04382
Organism: Stanieria sp. NIES-3757 (Prokaryotes > Bacteria > Cyanobacteriota > Stanieria)
Genes are placed on KEGG's reference pathway by orthology. The organism may not use every step.
Class: Organismal Systems > Development and regeneration

[Genes]
- STA3757_25030: oxidoreductase, short chain dehydrogenase/reductase family [K04708; EC 1.1.1.102]
- STA3757_39000: hypothetical protein [K17108; EC 3.2.1.45]
